L-histidine biosynthesis in Catellatospora citrea

Class: Amino-acid biosynthesis. Proteins placed by automatic annotation (unreviewed entries).

Sub-pathway: L-histidine from 5-phospho-alpha-D-ribose 1-diphosphate
Step 1 of 9: ATP phosphoribosyltransferase (EC 2.4.2.17). Genes: hisG (Cci01nite_49630, A0A8J3KFU4)
  1-(5-phospho-beta-D-ribosyl)-ATP + diphosphate = 5-phospho-alpha-D-ribose 1-diphosphate + ATP [RHEA:18473]
Step 2 of 9: phosphoribosyl-ATP diphosphatase (EC 3.6.1.31). Genes: hisE (Cci01nite_49620, A0A8J3P0V4)
  1-(5-phospho-beta-D-ribosyl)-ATP + H2O = 1-(5-phospho-beta-D-ribosyl)-5'-AMP + diphosphate + H(+) [RHEA:22828]
Step 3 of 9: phosphoribosyl-AMP cyclohydrolase (EC 3.5.4.19); phosphoribosyl-ATP diphosphatase (EC 3.6.1.31). Genes: hisI (Cci01nite_02890, A0A8J3NYD1)
  1-(5-phospho-beta-D-ribosyl)-5'-AMP + H2O = 1-(5-phospho-beta-D-ribosyl)-5-[(5-phospho-beta-D-ribosylamino)methylideneamino]imidazole-4-carboxamide [RHEA:20049]
  1-(5-phospho-beta-D-ribosyl)-ATP + H2O = 1-(5-phospho-beta-D-ribosyl)-5'-AMP + diphosphate + H(+) [RHEA:22828]
Step 4 of 9: 1-(5-phosphoribosyl)-5-[(5-phosphoribosylamino)methylideneamino]imidazole-4-carboxamide isomerase (EC 5.3.1.16). Genes: hisA (Cci01nite_03260, A0A8J3NWM9)
  1-(5-phospho-beta-D-ribosyl)-5-[(5-phospho-beta-D-ribosylamino)methylideneamino]imidazole-4-carboxamide = 5-[(5-phospho-1-deoxy-D-ribulos-1-ylimino)methylamino]-1-(5-phospho-beta-D-ribosyl)imidazole-4-carboxamide [RHEA:15469]
Step 5 of 9: imidazole glycerol-phosphate synthase (EC 4.3.2.10). Genes: hisF (Cci01nite_03230, A0A8J3KHJ9)
  5-[(5-phospho-1-deoxy-D-ribulos-1-ylimino)methylamino]-1-(5-phospho-beta-D-ribosyl)imidazole-4-carboxamide + L-glutamine = D-erythro-1-(imidazol-4-yl)glycerol 3-phosphate + 5-amino-1-(5-phospho-beta-D-ribosyl)imidazole-4-carboxamide + L-glutamate + H(+) [RHEA:24793]
Step 5 of 9: imidazole glycerol-phosphate synthase (EC 4.3.2.10); glutaminase (EC 3.5.1.2). Genes: hisH (Cci01nite_03280, A0A8J3K6W9)
  5-[(5-phospho-1-deoxy-D-ribulos-1-ylimino)methylamino]-1-(5-phospho-beta-D-ribosyl)imidazole-4-carboxamide + L-glutamine = D-erythro-1-(imidazol-4-yl)glycerol 3-phosphate + 5-amino-1-(5-phospho-beta-D-ribosyl)imidazole-4-carboxamide + L-glutamate + H(+) [RHEA:24793]
  L-glutamine + H2O = L-glutamate + NH4(+) [RHEA:15889]
Step 6 of 9: imidazoleglycerol-phosphate dehydratase (EC 4.2.1.19). Genes: hisB (Cci01nite_03290, A0A8J3KDJ9)
  D-erythro-1-(imidazol-4-yl)glycerol 3-phosphate = 3-(imidazol-4-yl)-2-oxopropyl phosphate + H2O [RHEA:11040]
Step 7 of 9: histidinol-phosphate transaminase (EC 2.6.1.9). Genes: hisC_1 (Cci01nite_03300, A0A8J3K8J0)
  L-histidinol phosphate + 2-oxoglutarate = 3-(imidazol-4-yl)-2-oxopropyl phosphate + L-glutamate [RHEA:23744]
Step 8 of 9: histidinol-phosphatase (EC 3.1.3.15). Genes: hisN (Cci01nite_72290, A0A8J3KS25), Cci01nite_44950 (A0A8J3P105)
  L-histidinol phosphate + H2O = L-histidinol + phosphate [RHEA:14465]
Step 9 of 9: histidinol dehydrogenase (EC 1.1.1.23). Genes: hisD (Cci01nite_03310, A0A8J3K221)
  L-histidinol + 2 NAD(+) + H2O = L-histidine + 2 NADH + 3 H(+) [RHEA:20641]
